A KEGG organism pathway
Organism: Wolbachia pipientis (Prokaryotes > Bacteria > Alphaproteobacteria > Wolbachia)
Genes are placed on KEGG's reference pathway by orthology. The organism may not use every step.

## Interactions and regulation (reference wiring, genes placed by orthology)
- beta-Lactam antibiotics inhibits DEJ70_01705 [mrdA] and DEJ70_01430 [tolC].

## Genes
- DEJ70_01430: hypothetical protein [K12340]
- DEJ70_01705: penicillin-binding protein [K05515; EC 3.4.16.4]

The pathway described above: beta-Lactam resistance - Wolbachia pipientis
KEGG pathway wpp01501
Class: Human Diseases > Drug resistance: antimicrobial
